Isoleucine, leucine, valine biosynthesis in Tetrasphaera HKS02

Genome GCF_009707485.1 (Actinomycetota); 10 of 11 orthologous groups present.

- IlvA, Threonine deaminase (COG1171; EC 4.3.1.19): GKE56_RS00030 (WP_154682821.1, 323 aa)
  L-threonine = 2-oxobutanoate + NH4(+)
- IlvB, Acetolactate synthase large subunit (COG0028; EC 2.2.1.6): GKE56_RS08320 (WP_230208837.1, 595 aa), GKE56_RS15540 (WP_154685313.1, 573 aa)
  2 pyruvate + H(+) = (2S)-2-acetolactate + CO2
- IlvH, Acetolactate synthase small subunit (COG0440; EC 2.2.1.6): GKE56_RS08315 (WP_154684143.1, 170 aa)
  2 pyruvate + H(+) = (2S)-2-acetolactate + CO2
- IlvC, Ketol-acid reductoisomerase (COG0059; EC 1.1.1.86): GKE56_RS08310 (WP_154685693.1, 342 aa)
  (1) (2R)-2,3-dihydroxy-3-methylbutanoate + NADP(+) = (2S)-2-acetolactate + NADPH + H(+). (2) (2R,3R)-2,3-dihydroxy-3-methylpentanoate + NADP(+) = (S)-2-ethyl-2-hydroxy-3-oxobutanoate + NADPH + H(+)
- IlvD, Dihydroxyacid dehydratase (COG0129; EC 4.2.1.9): GKE56_RS08325 (WP_154684145.1, 571 aa), GKE56_RS15285 (WP_154685270.1, 638 aa)
  (2R)-2,3-dihydroxy-3-methylbutanoate = 3-methyl-2-oxobutanoate + H2O
- LeuA, Isopropylmalate synthase (COG0119; EC 2.3.3.13): GKE56_RS02655 (WP_154683234.1, 588 aa), GKE56_RS08260 (WP_154685691.1, 526 aa), GKE56_RS15185 (WP_230209012.1, 313 aa)
  3-methyl-2-oxobutanoate + acetyl-CoA + H2O = (2S)-2-isopropylmalate + CoA + H(+)
- LeuC, 3-isopropylmalate dehydratase large subunit (COG0065; EC 4.2.1.33): GKE56_RS08210 (WP_195908283.1, 470 aa)
  (2R,3S)-3-isopropylmalate = (2S)-2-isopropylmalate
- LeuD, 3-isopropylmalate dehydratase small subunit (COG0066; EC 4.2.1.33): GKE56_RS08205 (WP_154684128.1, 197 aa)
  (2R,3S)-3-isopropylmalate = (2S)-2-isopropylmalate
- IlvE, Branched-chain amino acid aminotransferase (COG0115; EC 2.6.1.42): GKE56_RS05310 (WP_154683646.1, 283 aa), GKE56_RS08295 (WP_154684140.1, 370 aa)
  L-leucine + 2-oxoglutarate = 4-methyl-2-oxopentanoate + L-glutamate
- AspB, Alanine aminotransferase (COG0436; EC 2.6.1.2): GKE56_RS07905 (WP_154684079.1, 385 aa), GKE56_RS10015 (WP_154684427.1, 376 aa), GKE56_RS12065 (WP_195908100.1, 404 aa)
  L-alanine + 2-oxoglutarate = pyruvate + L-glutamate
Not found in this genome: TyrB (COG1448)
